Organism: Candidatus Rickettsiella viridis Ap-RA04, genome GCF_003966755.1 (Gammaproteobacteria); 4 of 8 orthologous groups of one pathway present.

- dxs, Deoxyxylulose-5-phosphate synthase (COG1154; EC 2.2.1.7): DMP02_RS05510 (WP_126323126.1, 626 aa)
  D-glyceraldehyde 3-phosphate + pyruvate + H(+) = 1-deoxy-D-xylulose 5-phosphate + CO2
- pdxK, Pyridoxal/pyridoxine/pyridoxamine kinase (COG2240; EC 2.7.1.35): DMP02_RS01730 (WP_126322380.1, 286 aa)
  pyridoxal + ATP = pyridoxal 5'-phosphate + ADP + H(+)
- SNZ1, Pyridoxal 5'-phosphate synthase subunit PdxS (COG0214; EC 4.3.3.6): DMP02_RS04390 (WP_126322854.1, 288 aa)
  aldehydo-D-ribose 5-phosphate + D-glyceraldehyde 3-phosphate + L-glutamine = pyridoxal 5'-phosphate + L-glutamate + phosphate + 3 H2O + H(+)
- SNZ2, Pyridoxal 5'-phosphate synthase subunit PdxT (glutamine amidotransferase) (COG0311; EC 4.3.3.6): DMP02_RS04395 (WP_126322855.1, 191 aa)
  aldehydo-D-ribose 5-phosphate + D-glyceraldehyde 3-phosphate + L-glutamine = pyridoxal 5'-phosphate + L-glutamate + phosphate + 3 H2O + H(+)
Not found in this genome: PdxB (COG1052), pdxA (COG1995), pdxJ (COG0854), pdxH (COG0259)

Pathway or system: Pyridoxal phosphate biosynthesis.
